One subsystem of AGORA2 Bacteroides uniformis ERR2230106, a genome-scale metabolic model of Bacteroides uniformis ERR2230106, version 2.01: 8 reactions and 11 genes.

reaction | equation | compartment | EC | gene rule | PMID
Alanine dehydrogenase (EC 1.4.1.1) | L-alanine + H2O + NAD+ <=> H+ + NADH + Ammonium + Pyruvate | cytosol | 1.4.1.1 | ERR2230106.contigs.RAST.CDS.688 | -
Alanine Racemase | L-alanine <=> D-alanine | cytosol | 5.1.1.1 | ERR2230106.contigs.RAST.CDS.581 | -
D-alanine--D-alanine ligase (EC 6.3.2.4) | 2 D-alanine + ATP => ADP + D-Alanyl-D-alanine + H+ + phosphate | cytosol | 6.3.2.4 | - | -
Argininosuccinate Synthase | L-aspartate + ATP + L-citrulline => AMP + N(omega)-(L-Arginino)succinate + H+ + Diphosphate | cytosol | 6.3.4.5 | ERR2230106.contigs.RAST.CDS.1406 | -
Argininosuccinate Lyase | N(omega)-(L-Arginino)succinate <=> L-arginine + Fumarate | cytosol | 4.3.2.1 | ERR2230106.contigs.RAST.CDS.1398 | -
Asparagine Synthase (Glutamine-Hydrolysing) | L-aspartate + ATP + L-glutamine + H2O => AMP + L-asparagine + L-glutamate + H+ + Diphosphate | cytosol | 6.3.5.4 | ERR2230106.contigs.RAST.CDS.482 or ERR2230106.contigs.RAST.CDS.2105 | -
Aspartate Transaminase | 2-Oxoglutarate + L-aspartate <=> L-glutamate + Oxaloacetate | cytosol | 2.6.1.1 | ERR2230106.contigs.RAST.CDS.334 or ERR2230106.contigs.RAST.CDS.917 or ERR2230106.contigs.RAST.CDS.2274 or ERR2230106.contigs.RAST.CDS.1494 | -
asparagine synthetase | L-aspartate + ATP + Ammonium => AMP + L-asparagine + H+ + Diphosphate | cytosol | 6.3.1.1 | ERR2230106.contigs.RAST.CDS.3560 | -

Subsystem: Alanine and aspartate metabolism